MapMan bin: Protein translocation > peroxisome > importomer translocation system > receptor export system
Species: Capsicum annuum
Database: MapMan bin assignment (PLAZA 5.0)
Identifier: 23.4.1.5
Parent bin: Protein translocation > peroxisome > importomer translocation system
Child terms with annotated genes: Protein translocation > peroxisome > importomer translocation system > receptor export system > Pex1-Pex6 subcomplex (2); Protein translocation > peroxisome > importomer translocation system > receptor export system > PEX1-PEX6 membrane anchor component PEX26 (6)

Protein translocation > peroxisome > importomer translocation system > receptor export system > Pex1-Pex6 subcomplex (2):
- CAN.G405.6
- CAN.G1492.8

Protein translocation > peroxisome > importomer translocation system > receptor export system > PEX1-PEX6 membrane anchor component PEX26 (6):
CAN.G1751.9, CAN.G309.91, CAN.G486.3, CAN.G2070.2, CAN.G1703.6, CAN.G1751.7
